Pantothenate and CoA biosynthesis - Corynebacterium testudinoris
KEGG pathway cted00770
Organism: Corynebacterium testudinoris (Prokaryotes > Bacteria > Actinomycetota > Corynebacterium)
Genes are placed on KEGG's reference pathway by orthology. The organism may not use every step.
Class: Metabolism > Metabolism of cofactors and vitamins

Pantothenate biosynthesis, valine/L-aspartate => pantothenate (module M00119, complete in this genome):
Step 1: L-Valine <=> 3-Methyl-2-oxobutanoic acid. L-Valine + 2-Oxoglutarate <=> 3-Methyl-2-oxobutanoic acid + L-Glutamate (R01214, EC 2.6.1.42). Catalysed by branched-chain amino acid aminotransferase: ilvE (CTEST_09120).
Step 2: 3-Methyl-2-oxobutanoic acid => 2-Dehydropantoate. 5,10-Methylenetetrahydrofolate + 3-Methyl-2-oxobutanoic acid + H2O <=> Tetrahydrofolate + 2-Dehydropantoate (R01226, EC 2.1.2.11). Catalysed by 3-methyl-2-oxobutanoate hydroxymethyltransferase: panB (CTEST_00585).
Step 3: 2-Dehydropantoate <=> (R)-Pantoate. (R)-Pantoate + NADP+ <=> 2-Dehydropantoate + NADPH + H+ (R02472, EC 1.1.1.169). Catalysed by 2-dehydropantoate 2-reductase: CTEST_04690.
Step 4: New starting compound: L-Aspartate => beta-Alanine. L-Aspartate <=> beta-Alanine + CO2 (R00489, EC 4.1.1.11). Catalysed by aspartate 1-decarboxylase: CTEST_01980.
Step 5: (R)-Pantoate + beta-Alanine => Pantothenate. ATP + (R)-Pantoate + beta-Alanine <=> AMP + Diphosphate + Pantothenate (R02473, EC 6.3.2.1). Catalysed by pantoate--beta-alanine ligase: panC (CTEST_00580), CTEST_11660.

Coenzyme A biosynthesis, pantothenate => CoA (module M00120, complete in this genome):
Step 1: Pantothenate => D-4'-Phosphopantothenate. ATP + Pantothenate <=> ADP + D-4'-Phosphopantothenate (R03018, EC 2.7.1.33). Catalysed by type I pantothenate kinase: coaA (CTEST_04355).
Step 2: D-4'-Phosphopantothenate => (R)-4'-Phosphopantothenoyl-L-cysteine. CTP + D-4'-Phosphopantothenate + L-Cysteine <=> CMP + Diphosphate + (R)-4'-Phosphopantothenoyl-L-cysteine (R04231, EC 6.3.2.5). Catalysed by phosphopantothenoylcysteine decarboxylase / phosphopantothenate---cysteine ligase: coaBC (CTEST_07190).
Step 3: (R)-4'-Phosphopantothenoyl-L-cysteine => Pantetheine 4'-phosphate. (R)-4'-Phosphopantothenoyl-L-cysteine <=> Pantetheine 4'-phosphate + CO2 (R03269, EC 4.1.1.36). Catalysed by phosphopantothenoylcysteine decarboxylase / phosphopantothenate---cysteine ligase: coaBC.
Step 4: Pantetheine 4'-phosphate <=> Dephospho-CoA. ATP + Pantetheine 4'-phosphate <=> Diphosphate + Dephospho-CoA (R03035, EC 2.7.7.3). Catalysed by pantetheine-phosphate adenylyltransferase: coaD (CTEST_05920).
Step 5: Dephospho-CoA => CoA. ATP + Dephospho-CoA <=> ADP + CoA (R00130, EC 2.7.1.24). Catalysed by dephospho-CoA kinase: coaE (CTEST_06015).

Further reactions:
- CoA + Apo-[acyl-carrier protein] => Acyl-carrier protein + Adenosine 3',5'-bisphosphate. CoA + Apo-[acyl-carrier protein] <=> Adenosine 3',5'-bisphosphate + Acyl-carrier protein (R01625, EC 2.7.8.7). Catalysed by holo-[acyl-carrier protein] synthase: acpS (CTEST_10660); enterobactin synthetase component D / holo-[acyl-carrier protein] synthase: CTEST_08040.
- Acyl-carrier protein => Pantetheine 4'-phosphate + Apo-[acyl-carrier protein]. Acyl-carrier protein + H2O <=> Pantetheine 4'-phosphate + Apo-[acyl-carrier protein] (R01623, EC 3.1.4.14). Catalysed by [acyl-carrier-protein] phosphodiesterase: CTEST_08045.
- Pyruvate => (S)-2-Acetolactate. (S)-2-Acetolactate + CO2 <=> 2 Pyruvate (R00226, EC 2.2.1.6). Catalysed by acetolactate synthase I/II/III large subunit: ilvB (CTEST_05625); acetolactate synthase I/III small subunit: ilvH (CTEST_05630).
- (S)-2-Acetolactate => (R)-2,3-Dihydroxy-3-methylbutanoate. (R)-2,3-Dihydroxy-3-methylbutanoate + NADP+ <=> (S)-2-Acetolactate + NADPH + H+ (R04439, EC 1.1.1.86). Catalysed by ketol-acid reductoisomerase: ilvC (CTEST_05635).
- (R)-2,3-Dihydroxy-3-methylbutanoate => 3-Methyl-2-oxobutanoic acid. (R)-2,3-Dihydroxy-3-methylbutanoate <=> 3-Methyl-2-oxobutanoic acid + H2O (R04441, EC 4.2.1.9). Catalysed by dihydroxy-acid dehydratase: ilvD (CTEST_05610).
- Pantetheine => Pantetheine 4'-phosphate. ATP + Pantetheine <=> ADP + Pantetheine 4'-phosphate (R02971, EC 2.7.1.33). Catalysed by type I pantothenate kinase: coaA.
- N-((R)-Pantothenoyl)-L-cysteine => (R)-4'-Phosphopantothenoyl-L-cysteine. ATP + N-((R)-Pantothenoyl)-L-cysteine <=> ADP + (R)-4'-Phosphopantothenoyl-L-cysteine (R04391, EC 2.7.1.33). Catalysed by type I pantothenate kinase: coaA.

Compounds on the reference map, across all species:
CoA; Pyruvate; L-Aspartate; Adenosine 3',5'-bisphosphate; L-Cysteine; beta-Alanine; Uracil; 3-Methyl-2-oxobutanoic acid; L-Valine; Acyl-carrier protein; 5,6-Dihydrouracil; (R)-Pantoate; Spermine; Pantetheine; Pantothenate; Dephospho-CoA; 2-Dehydropantoate; (R)-4-Dehydropantoate; (R)-3,3-Dimethylmalate; Pantetheine 4'-phosphate; 3-Ureidopropionate; D-4'-Phosphopantothenate; Apo-[acyl-carrier protein]; N-((R)-Pantothenoyl)-L-cysteine; (R)-2,3-Dihydroxy-3-methylbutanoate; (R)-4'-Phosphopantothenoyl-L-cysteine; 3-Aminopropanal; Pantothenol; (S)-2-Acetolactate; (R)-4-Phosphopantoate

Modules complete in this genome:
- Valine/isoleucine biosynthesis, pyruvate => valine / 2-oxobutanoate => isoleucine (M00019)
- Pantothenate biosynthesis, valine/L-aspartate => pantothenate (M00119)
- Coenzyme A biosynthesis, pantothenate => CoA (M00120)

Related pathways:
- Glycolysis / Gluconeogenesis; Pyrimidine metabolism; Alanine, aspartate and glutamate metabolism; Cysteine and methionine metabolism; Arginine and proline metabolism; beta-Alanine metabolism; Propanoate metabolism
